Organism: Pisum sativum
Source: MapMan bin assignment (PLAZA 5.0)

Genes assigned to this bin (5):
Psat2g147760, Psat4g105920, Psat2g147720, Psat5g008640, Psat5g000440

MapMan bin: Solute transport > carrier-mediated transport > MFS superfamily > SP family > monosaccharide transporter (AZT)
Identifier: 24.2.2.1.4
Parent bin: Solute transport > carrier-mediated transport > MFS superfamily > SP family
